Organism: Musa acuminata
Source: MapMan bin assignment (PLAZA 5.0)

Genes assigned to this bin (1):
- Ma02_g10110

MapMan bin: RNA processing > mRNA silencing > transacting siRNA pathway > ssRNA polymerase (RDR6)
Identifier: 16.9.1.1
Parent bin: RNA processing > mRNA silencing > transacting siRNA pathway
